Regulon: LOC105045069 targets
Species: Elaeis guineensis
Database: PlantRegMap
Product: uncharacterized LOC105045069
Method: promoter scan with the factor's binding motif, no further support

Genes with the motif in their promoter (209):
LOC105031999, LOC105032096, LOC105032297, LOC105032555, LOC105032605, LOC105032819, LOC105032889, LOC105032963, LOC105033009, LOC105033251, LOC105033283, LOC105034018, LOC105034464, LOC105034820, LOC105035077, LOC105035109, LOC105035274, LOC105035349, LOC105035735, LOC105035830, LOC105036022, LOC105036042, LOC105036055, LOC105036281, LOC105036325,
LOC105036427, LOC105036701, LOC105037004, LOC105037149, LOC105037444, LOC105037454, LOC105037485, LOC105037600, LOC105037886, LOC105038069, LOC105038243, LOC105038389, LOC105038446, LOC105038492, LOC105038843, LOC105038928, LOC105039011, LOC105039046, LOC105039259, LOC105039341, LOC105039357, LOC105039452, LOC105039501, LOC105039697, LOC105039841,
LOC105040006, LOC105040023, LOC105040086, LOC105040316, LOC105040342, LOC105040559, LOC105040927, LOC105040973, LOC105041004, LOC105041048, LOC105041245, LOC105041409, LOC105041414, LOC105041449, LOC105041698, LOC105042044, LOC105042066, LOC105042343, LOC105042527, LOC105042599, LOC105043039, LOC105043049, LOC105043098, LOC105043360, LOC105043815,
LOC105044262, LOC105044341, LOC105044390, LOC105044416, LOC105044462, LOC105044513, LOC105044564, LOC105044709, LOC105044795, LOC105044952, LOC105045163, LOC105045245, LOC105045420, LOC105045553, LOC105045612, LOC105045985, LOC105045997, LOC105046257, LOC105046311, LOC105046315, LOC105046499, LOC105046738, LOC105046804, LOC105047285, LOC105048114,
LOC105048283, LOC105048345, LOC105048374, LOC105048399, LOC105048466, LOC105048533, LOC105048574, LOC105048661, LOC105048712, LOC105048991, LOC105049001, LOC105049257, LOC105049333, LOC105049513, LOC105049593, LOC105049615, LOC105050101, LOC105050148, LOC105050324, LOC105050577, LOC105050648, LOC105050819, LOC105051144, LOC105051327, LOC105051706,
LOC105051937, LOC105052007, LOC105052170, LOC105052309, LOC105052428, LOC105052999, LOC105053179, LOC105053694, LOC105053769, LOC105053899, LOC105053952, LOC105054060, LOC105054069, LOC105054143, LOC105054153, LOC105054170, LOC105054338, LOC105054382, LOC105054823, LOC105054892, LOC105054894, LOC105055021, LOC105055035, LOC105055342, LOC105055417,
LOC105055469, LOC105055606, LOC105055662, LOC105055743, LOC105055799, LOC105056149, LOC105056279, LOC105056310, LOC105056325, LOC105056424, LOC105056818, LOC105056916, LOC105057050, LOC105057265, LOC105057284, LOC105057303, LOC105057380, LOC105057430, LOC105057431, LOC105057432, LOC105057434, LOC105057435, LOC105057750, LOC105057836, LOC105058120,
LOC105058274, LOC105058327, LOC105058542, LOC105058720, LOC105058765, LOC105058766, LOC105058891, LOC105058991, LOC105059008, LOC105059073, LOC105059329, LOC105059469, LOC105059505, LOC105059949, LOC105060132, LOC105060160, LOC105060305, LOC105060373, LOC105060453, LOC105060690, LOC105060915, LOC105061181, LOC105061268, LOC105061276, LOC105061360,
LOC105061365, LOC105061410, LOC105061499, LOC105061515, psbF, psbJ, psbL, TRNAM-CAU, TRNAY-GUA
